One subsystem of EMBL GEMs Ancylobacter rudongensis CGMCC 1 1761, a genome-scale metabolic model of Ancylobacter rudongensis CGMCC 1 1761: 3 reactions.
The model file names no subsystems; reactions are grouped by the subsystem or pathway that their identifiers have in BiGG, VMH, KEGG or MetaCyc, so a group may be only a fragment of its pathway.

1. Galactose 1 phosphate uridylyltransferase, EC 2.7.7.64
   Alpha-D-Galactose 1-phosphate + H+ + UTP <=> Diphosphate + UDPgalactose  (cytosol)

2. Beta-glucuronidase (tryptophanyl)
   H2O + Tryptophanyl-beta-D-glucuronide => D-Glucuronate + H+ + L-Tryptophan  (cytosol)

3. Glucuronosyltransferase (tryptophanyl)
   L-Tryptophan + UDP-D-glucuronate <=> UDP + Tryptophanyl-beta-D-glucuronide  (cytosol)

Subsystem: Galactose metabolism